Pathway: Fatty acid biosynthesis - Erythrobacter mangrovi
KEGG pathway emv00061
Organism: Erythrobacter mangrovi (Prokaryotes > Bacteria > Alphaproteobacteria > Erythrobacter)
Projected from a reference pathway through KEGG orthologs, so not all of it need apply to this organism.
Only part of this genome's gene assignments is listed here.
Class: Metabolism > Lipid metabolism

## Fatty acid biosynthesis, elongation (module M00083, complete in this genome)
(1) Acetyl-[acyl-carrier protein] + Malonyl-[acyl-carrier protein] => Acetoacetyl-[acp]. Acetyl-[acyl-carrier protein] + Malonyl-[acyl-carrier protein] <=> Acetoacetyl-[acp] + CO2 + Acyl-carrier protein (R04355, EC 2.3.1.179). Catalysed by 3-oxoacyl-[acyl-carrier-protein] synthase II: fabF (HQR01_07575).
(2) Acetoacetyl-[acp] <=> (3R)-3-Hydroxybutanoyl-[acyl-carrier protein]. (3R)-3-Hydroxybutanoyl-[acyl-carrier protein] + NADP+ <=> Acetoacetyl-[acp] + NADPH + H+ (R04533, EC 1.1.1.100). Catalysed by 3-oxoacyl-[acyl-carrier protein] reductase: HQR01_10435, fabG (HQR01_10655), HQR01_10705, HQR01_14540.
(3) (3R)-3-Hydroxybutanoyl-[acyl-carrier protein] <=> But-2-enoyl-[acyl-carrier protein]. (3R)-3-Hydroxybutanoyl-[acyl-carrier protein] <=> But-2-enoyl-[acyl-carrier protein] + H2O (R04428, EC 4.2.1.59). Catalysed by 3-hydroxyacyl-[acyl-carrier-protein] dehydratase: fabZ (HQR01_07410).
(4) But-2-enoyl-[acyl-carrier protein] <=> Butyryl-[acp]. Butyryl-[acp] + NAD+ <=> But-2-enoyl-[acyl-carrier protein] + NADH + H+ (R04429, EC 1.3.1.9). Catalysed by enoyl-[acyl-carrier protein] reductase I: fabI (HQR01_05935); enoyl-[acyl-carrier protein] reductase II: HQR01_13300. Alternatively: Butyryl-[acp] + NADP+ <=> But-2-enoyl-[acyl-carrier protein] + NADPH + H+ (R04430, EC 1.3.1.10). Catalysed by enoyl-[acyl-carrier protein] reductase I: fabI.
(5) Butyryl-[acp] + Malonyl-[acyl-carrier protein] => 3-Oxohexanoyl-[acp]. Butyryl-[acp] + Malonyl-[acyl-carrier protein] <=> 3-Oxohexanoyl-[acp] + CO2 + Acyl-carrier protein (R04952, EC 2.3.1.179). Catalysed by 3-oxoacyl-[acyl-carrier-protein] synthase II: fabF.
(6) 3-Oxohexanoyl-[acp] <=> (3R)-3-Hydroxyhexanoyl-[acyl-carrier protein]. (3R)-3-Hydroxyhexanoyl-[acyl-carrier protein] + NADP+ <=> 3-Oxohexanoyl-[acp] + NADPH + H+ (R04953, EC 1.1.1.100). Catalysed by 3-oxoacyl-[acyl-carrier protein] reductase: HQR01_10435, fabG, HQR01_10705, HQR01_14540.
(7) (3R)-3-Hydroxyhexanoyl-[acyl-carrier protein] <=> trans-Hex-2-enoyl-[acp]. (3R)-3-Hydroxyhexanoyl-[acyl-carrier protein] <=> trans-Hex-2-enoyl-[acp] + H2O (R04954, EC 4.2.1.59). Catalysed by 3-hydroxyacyl-[acyl-carrier-protein] dehydratase: fabZ.
(8) trans-Hex-2-enoyl-[acp] <=> Hexanoyl-[acp]. Hexanoyl-[acp] + NAD+ <=> trans-Hex-2-enoyl-[acp] + NADH + H+ (R04955, EC 1.3.1.9). Catalysed by enoyl-[acyl-carrier protein] reductase I: fabI; enoyl-[acyl-carrier protein] reductase II: HQR01_13300. Alternatively: Hexanoyl-[acp] + NADP+ <=> trans-Hex-2-enoyl-[acp] + NADPH + H+ (R04956, EC 1.3.1.10). Catalysed by enoyl-[acyl-carrier protein] reductase I: fabI.
(9) Hexanoyl-[acp] + Malonyl-[acyl-carrier protein] => 3-Oxooctanoyl-[acp]. Hexanoyl-[acp] + Malonyl-[acyl-carrier protein] <=> 3-Oxooctanoyl-[acp] + CO2 + Acyl-carrier protein (R04957, EC 2.3.1.179). Catalysed by 3-oxoacyl-[acyl-carrier-protein] synthase II: fabF.
(10) 3-Oxooctanoyl-[acp] <=> (3R)-3-Hydroxyoctanoyl-[acyl-carrier protein]. (3R)-3-Hydroxyoctanoyl-[acyl-carrier protein] + NADP+ <=> 3-Oxooctanoyl-[acp] + NADPH + H+ (R04536, EC 1.1.1.100). Catalysed by 3-oxoacyl-[acyl-carrier protein] reductase: HQR01_10435, fabG, HQR01_10705, HQR01_14540.
(11) (3R)-3-Hydroxyoctanoyl-[acyl-carrier protein] <=> trans-Oct-2-enoyl-[acp]. (3R)-3-Hydroxyoctanoyl-[acyl-carrier protein] <=> trans-Oct-2-enoyl-[acp] + H2O (R04537, EC 4.2.1.59). Catalysed by 3-hydroxyacyl-[acyl-carrier-protein] dehydratase: fabZ.
(12) trans-Oct-2-enoyl-[acp] <=> Octanoyl-[acp]. Octanoyl-[acp] + NAD+ <=> trans-Oct-2-enoyl-[acp] + NADH + H+ (R04958, EC 1.3.1.9). Catalysed by enoyl-[acyl-carrier protein] reductase I: fabI; enoyl-[acyl-carrier protein] reductase II: HQR01_13300. Alternatively: Octanoyl-[acp] + NADP+ <=> trans-Oct-2-enoyl-[acp] + NADPH + H+ (R04959, EC 1.3.1.10). Catalysed by enoyl-[acyl-carrier protein] reductase I: fabI.
(13) Octanoyl-[acp] + Malonyl-[acyl-carrier protein] => 3-Oxodecanoyl-[acp]. Octanoyl-[acp] + Malonyl-[acyl-carrier protein] <=> 3-Oxodecanoyl-[acp] + CO2 + Acyl-carrier protein (R04960, EC 2.3.1.179). Catalysed by 3-oxoacyl-[acyl-carrier-protein] synthase II: fabF.
(14) 3-Oxodecanoyl-[acp] <=> (3R)-3-Hydroxydecanoyl-[acyl-carrier protein]. (3R)-3-Hydroxydecanoyl-[acyl-carrier protein] + NADP+ <=> 3-Oxodecanoyl-[acp] + NADPH (R04534, EC 1.1.1.100). Catalysed by 3-oxoacyl-[acyl-carrier protein] reductase: HQR01_10435, fabG, HQR01_10705, HQR01_14540.
(15) (3R)-3-Hydroxydecanoyl-[acyl-carrier protein] <=> trans-Dec-2-enoyl-[acp]. (3R)-3-Hydroxydecanoyl-[acyl-carrier protein] <=> trans-Dec-2-enoyl-[acp] + H2O (R04535, EC 4.2.1.59). Catalysed by 3-hydroxyacyl-[acyl-carrier-protein] dehydratase: fabZ.
(16) trans-Dec-2-enoyl-[acp] <=> Decanoyl-[acp]. Decanoyl-[acp] + NAD+ <=> trans-Dec-2-enoyl-[acp] + NADH + H+ (R04961, EC 1.3.1.9). Catalysed by enoyl-[acyl-carrier protein] reductase I: fabI; enoyl-[acyl-carrier protein] reductase II: HQR01_13300. Alternatively: Decanoyl-[acp] + NADP+ <=> trans-Dec-2-enoyl-[acp] + NADPH + H+ (R04962, EC 1.3.1.10). Catalysed by enoyl-[acyl-carrier protein] reductase I: fabI.
(17) Decanoyl-[acp] + Malonyl-[acyl-carrier protein] => 3-Oxododecanoyl-[acp]. Decanoyl-[acp] + Malonyl-[acyl-carrier protein] <=> 3-Oxododecanoyl-[acp] + CO2 + Acyl-carrier protein (R04963, EC 2.3.1.179). Catalysed by 3-oxoacyl-[acyl-carrier-protein] synthase II: fabF.
(18) 3-Oxododecanoyl-[acp] <=> (3R)-3-Hydroxydodecanoyl-[acyl-carrier protein]. (3R)-3-Hydroxydodecanoyl-[acyl-carrier protein] + NADP+ <=> 3-Oxododecanoyl-[acp] + NADPH + H+ (R04964, EC 1.1.1.100). Catalysed by 3-oxoacyl-[acyl-carrier protein] reductase: HQR01_10435, fabG, HQR01_10705, HQR01_14540.
(19) (3R)-3-Hydroxydodecanoyl-[acyl-carrier protein] <=> trans-Dodec-2-enoyl-[acp]. (3R)-3-Hydroxydodecanoyl-[acyl-carrier protein] <=> trans-Dodec-2-enoyl-[acp] + H2O (R04965, EC 4.2.1.59). Catalysed by 3-hydroxyacyl-[acyl-carrier-protein] dehydratase: fabZ.
(20) trans-Dodec-2-enoyl-[acp] <=> Dodecanoyl-[acyl-carrier protein]. Dodecanoyl-[acyl-carrier protein] + NAD+ <=> trans-Dodec-2-enoyl-[acp] + NADH + H+ (R04724, EC 1.3.1.9). Catalysed by enoyl-[acyl-carrier protein] reductase I: fabI; enoyl-[acyl-carrier protein] reductase II: HQR01_13300. Alternatively: Dodecanoyl-[acyl-carrier protein] + NADP+ <=> trans-Dodec-2-enoyl-[acp] + NADPH + H+ (R04725, EC 1.3.1.10). Catalysed by enoyl-[acyl-carrier protein] reductase I: fabI.
(21) Dodecanoyl-[acyl-carrier protein] + Malonyl-[acyl-carrier protein] => 3-Oxotetradecanoyl-[acp]. Dodecanoyl-[acyl-carrier protein] + Malonyl-[acyl-carrier protein] <=> 3-Oxotetradecanoyl-[acp] + CO2 + Acyl-carrier protein (R04726, EC 2.3.1.179). Catalysed by 3-oxoacyl-[acyl-carrier-protein] synthase II: fabF.
(22) 3-Oxotetradecanoyl-[acp] <=> (3R)-3-Hydroxytetradecanoyl-[acyl-carrier protein]. (3R)-3-Hydroxytetradecanoyl-[acyl-carrier protein] + NADP+ <=> 3-Oxotetradecanoyl-[acp] + NADPH + H+ (R04566, EC 1.1.1.100). Catalysed by 3-oxoacyl-[acyl-carrier protein] reductase: HQR01_10435, fabG, HQR01_10705, HQR01_14540.
(23) (3R)-3-Hydroxytetradecanoyl-[acyl-carrier protein] <=> trans-Tetradec-2-enoyl-[acp]. (3R)-3-Hydroxytetradecanoyl-[acyl-carrier protein] <=> trans-Tetradec-2-enoyl-[acp] + H2O (R04568, EC 4.2.1.59). Catalysed by 3-hydroxyacyl-[acyl-carrier-protein] dehydratase: fabZ.
(24) trans-Tetradec-2-enoyl-[acp] <=> Tetradecanoyl-[acp]. Tetradecanoyl-[acp] + NAD+ <=> trans-Tetradec-2-enoyl-[acp] + NADH + H+ (R04966, EC 1.3.1.9). Catalysed by enoyl-[acyl-carrier protein] reductase I: fabI; enoyl-[acyl-carrier protein] reductase II: HQR01_13300. Alternatively: Tetradecanoyl-[acp] + NADP+ <=> trans-Tetradec-2-enoyl-[acp] + NADPH + H+ (R04967, EC 1.3.1.10). Catalysed by enoyl-[acyl-carrier protein] reductase I: fabI.
(25) Tetradecanoyl-[acp] + Malonyl-[acyl-carrier protein] => 3-Oxohexadecanoyl-[acp]. Tetradecanoyl-[acp] + Malonyl-[acyl-carrier protein] <=> 3-Oxohexadecanoyl-[acp] + CO2 + Acyl-carrier protein (R04968, EC 2.3.1.179). Catalysed by 3-oxoacyl-[acyl-carrier-protein] synthase II: fabF.
(26) 3-Oxohexadecanoyl-[acp] <=> (3R)-3-Hydroxypalmitoyl-[acyl-carrier protein]. (3R)-3-Hydroxypalmitoyl-[acyl-carrier protein] + NADP+ <=> 3-Oxohexadecanoyl-[acp] + NADPH + H+ (R04543, EC 1.1.1.100). Catalysed by 3-oxoacyl-[acyl-carrier protein] reductase: HQR01_10435, fabG, HQR01_10705, HQR01_14540.
(27) (3R)-3-Hydroxypalmitoyl-[acyl-carrier protein] <=> trans-Hexadec-2-enoyl-[acp]. (3R)-3-Hydroxypalmitoyl-[acyl-carrier protein] <=> trans-Hexadec-2-enoyl-[acp] + H2O (R04544, EC 4.2.1.59). Catalysed by 3-hydroxyacyl-[acyl-carrier-protein] dehydratase: fabZ.
(28) trans-Hexadec-2-enoyl-[acp] <=> Hexadecanoyl-[acp]. Hexadecanoyl-[acp] + NAD+ <=> trans-Hexadec-2-enoyl-[acp] + NADH + H+ (R04969, EC 1.3.1.9). Catalysed by enoyl-[acyl-carrier protein] reductase I: fabI; enoyl-[acyl-carrier protein] reductase II: HQR01_13300. Alternatively: Hexadecanoyl-[acp] + NADP+ <=> trans-Hexadec-2-enoyl-[acp] + NADPH + H+ (R04970, EC 1.3.1.10). Catalysed by enoyl-[acyl-carrier protein] reductase I: fabI.

## Fatty acid biosynthesis, initiation (module M00082, partly present)
(1) Acetyl-CoA <=> Malonyl-CoA. ATP + Acetyl-CoA + HCO3- <=> ADP + Orthophosphate + Malonyl-CoA (R00742, EC 6.4.1.2). Catalysed by acetyl-CoA carboxylase, biotin carboxylase subunit: accC (HQR01_07090); acetyl-CoA carboxylase carboxyl transferase subunit alpha: HQR01_08370; acetyl-CoA carboxylase carboxyl transferase subunit beta: HQR01_10965.
(2) Malonyl-CoA => Malonyl-[acyl-carrier protein]. Malonyl-CoA + Acyl-carrier protein <=> CoA + Malonyl-[acyl-carrier protein] (R01626, EC 2.3.1.39). Catalysed by [acyl-carrier-protein] S-malonyltransferase: fabD (HQR01_10660).
(3) From the substrate of step 1: Acetyl-CoA => Acetyl-[acyl-carrier protein]. Reaction R01624.
(4) Acetyl-[acyl-carrier protein] + Malonyl-[acyl-carrier protein] => Acetoacetyl-[acp]. Reaction R04355 (fabF), as in step 1 of module M00083.
Alternative to steps 3-4: Acetyl-CoA + Malonyl-[acyl-carrier protein] => Acetoacetyl-[acp]. Acetyl-CoA + Malonyl-[acyl-carrier protein] <=> Acetoacetyl-[acp] + CoA + CO2 (R10707, EC 2.3.1.180). Catalysed by 3-oxoacyl-[acyl-carrier-protein] synthase III: HQR01_02255.

## Further reactions
Hexadecanoic acid => Palmitoyl-CoA. ATP + Hexadecanoic acid + CoA <=> AMP + Palmitoyl-CoA + Diphosphate (R01280, EC 6.2.1.3). Catalysed by long-chain-fatty-acid---CoA ligase: HQR01_05520, HQR01_05875.
Acyl-[acyl-carrier protein] + Malonyl-[acyl-carrier protein] => 3-Oxoacyl-[acyl-carrier protein]. Acyl-[acyl-carrier protein] + Malonyl-[acyl-carrier protein] <=> 3-Oxoacyl-[acyl-carrier protein] + CO2 + Acyl-carrier protein (R02768, EC 2.3.1.179). Catalysed by 3-oxoacyl-[acyl-carrier-protein] synthase II: fabF.
3-Oxoacyl-[acyl-carrier protein] <=> (3R)-3-Hydroxyacyl-[acyl-carrier protein]. (3R)-3-Hydroxyacyl-[acyl-carrier protein] + NADP+ <=> 3-Oxoacyl-[acyl-carrier protein] + NADPH + H+ (R02767, EC 1.1.1.100). Catalysed by 3-oxoacyl-[acyl-carrier protein] reductase: HQR01_10435, fabG, HQR01_10705, HQR01_14540.
(3R)-3-Hydroxyacyl-[acyl-carrier protein] <=> trans-2,3-Dehydroacyl-[acyl-carrier protein]. (3R)-3-Hydroxyacyl-[acyl-carrier protein] <=> trans-2,3-Dehydroacyl-[acyl-carrier protein] + H2O (R10208, EC 4.2.1.59). Catalysed by 3-hydroxyacyl-[acyl-carrier-protein] dehydratase: fabZ.
trans-2,3-Dehydroacyl-[acyl-carrier protein] <=> Acyl-[acyl-carrier protein]. Acyl-[acyl-carrier protein] + NAD+ <=> trans-2,3-Dehydroacyl-[acyl-carrier protein] + NADH + H+ (R01403, EC 1.3.1.9). Catalysed by enoyl-[acyl-carrier protein] reductase I: fabI; enoyl-[acyl-carrier protein] reductase II: HQR01_13300.
trans-2,3-Dehydroacyl-[acyl-carrier protein] <=> Acyl-[acyl-carrier protein]. Acyl-[acyl-carrier protein] + NADP+ <=> trans-2,3-Dehydroacyl-[acyl-carrier protein] + NADPH + H+ (R01404, EC 1.3.1.10). Catalysed by enoyl-[acyl-carrier protein] reductase I: fabI.
Hexadecanoyl-[acp] + Malonyl-[acyl-carrier protein] => 3-Oxostearoyl-[acp]. Hexadecanoyl-[acp] + Malonyl-[acyl-carrier protein] <=> 3-Oxostearoyl-[acp] + Acyl-carrier protein + CO2 (R07762, EC 2.3.1.179). Catalysed by 3-oxoacyl-[acyl-carrier-protein] synthase II: fabF.
3-Oxostearoyl-[acp] <=> (3R)-3-Hydroxyoctadecanoyl-[acyl-carrier protein]. 3-Oxostearoyl-[acp] + NADPH + H+ <=> (3R)-3-Hydroxyoctadecanoyl-[acyl-carrier protein] + NADP+ (R07763, EC 1.1.1.100). Catalysed by 3-oxoacyl-[acyl-carrier protein] reductase: HQR01_10435, fabG, HQR01_10705, HQR01_14540.
(3R)-3-Hydroxyoctadecanoyl-[acyl-carrier protein] <=> (2E)-Octadecenoyl-[acp]. (3R)-3-Hydroxyoctadecanoyl-[acyl-carrier protein] <=> (2E)-Octadecenoyl-[acp] + H2O (R07764, EC 2.3.1.-, 4.2.1.-). Catalysed by 3-hydroxyacyl-[acyl-carrier-protein] dehydratase: fabZ.
(2E)-Octadecenoyl-[acp] <=> Octadecanoyl-[acyl-carrier protein]. (2E)-Octadecenoyl-[acp] + NADH + H+ <=> Octadecanoyl-[acyl-carrier protein] + NAD+ (R07765, EC 1.3.1.9). Catalysed by enoyl-[acyl-carrier protein] reductase I: fabI; enoyl-[acyl-carrier protein] reductase II: HQR01_13300.
Long-chain fatty acid => Long-chain acyl-CoA. ATP + Long-chain fatty acid + CoA <=> AMP + Diphosphate + Long-chain acyl-CoA (R00390, EC 6.2.1.3). Catalysed by long-chain-fatty-acid---CoA ligase: HQR01_05520, HQR01_05875.

## Modules complete in this genome
beta-Oxidation, acyl-CoA synthesis (M00086)
Fatty acid biosynthesis, elongation (M00083)
